Organism: Spirobacillus cienkowskii. Proteins placed by automatic annotation (unreviewed entries).

Member: glycerol-3-phosphate dehydrogenase [NAD(P)(+)] (EC 1.1.1.94); glycerol-3-phosphate dehydrogenase (NAD(+)) (EC 1.1.1.8). Genes: gpsA (DCC88_06085, A0A369KX10)
  sn-glycerol 3-phosphate + NAD(+) = dihydroxyacetone phosphate + NADH + H(+) [RHEA:11092]
  sn-glycerol 3-phosphate + NADP(+) = dihydroxyacetone phosphate + NADPH + H(+) [RHEA:11096]

Pathway: glycerophospholipid metabolism (membrane lipid metabolism) in Spirobacillus cienkowskii.
